Glycolysis in Furculomyces boomerangus

Class: Carbohydrate degradation. Proteins placed by automatic annotation (unreviewed entries).

Sub-pathway: D-glyceraldehyde 3-phosphate and glycerone phosphate from D-glucose
Step 1 of 4: hexokinase (EC 2.7.1.1). Genes: BB559_001910 (A0A2T9YZK2)
  a D-hexose + ATP = a D-hexose 6-phosphate + ADP + H(+) [RHEA:22740]
  D-fructose + ATP = D-fructose 6-phosphate + ADP + H(+) [RHEA:16125]
Step 2 of 4: glucose-6-phosphate isomerase (EC 5.3.1.9). Genes: pgi (BB559_004635, A0A2T9YDM4)
  alpha-D-glucose 6-phosphate = beta-D-fructose 6-phosphate [RHEA:11816]
Step 3 of 4: 6-phosphofructokinase (EC 2.7.1.11). Genes: BB559_002343 (A0A2T9YWA1)
  beta-D-fructose 6-phosphate + ATP = beta-D-fructose 1,6-bisphosphate + ADP + H(+) [RHEA:16109]
Step 4 of 4: fructose-bisphosphate aldolase (EC 4.1.2.13). Genes: BB559_004612 (A0A2T9YDR0)
  beta-D-fructose 1,6-bisphosphate = D-glyceraldehyde 3-phosphate + dihydroxyacetone phosphate [RHEA:14729]

Sub-pathway: D-glyceraldehyde 3-phosphate from glycerone phosphate
Step 1 of 1: triose-phosphate isomerase (EC 5.3.1.1). Genes: BB559_005232 (A0A2T9Y9W6)
  D-glyceraldehyde 3-phosphate = dihydroxyacetone phosphate [RHEA:18585]

Sub-pathway: pyruvate from D-glyceraldehyde 3-phosphate
Step 3 of 5: phosphoglycerate mutase (2,3-diphosphoglycerate-dependent) (EC 5.4.2.11); phosphoglycerate mutase (2,3-diphosphoglycerate-independent) (EC 5.4.2.12). Genes: BB559_003290 (A0A2T9YM93)
  (2R)-2-phosphoglycerate = (2R)-3-phosphoglycerate [RHEA:15901]
Step 4 of 5: phosphopyruvate hydratase (EC 4.2.1.11). Genes: BB559_001774 (A0A2T9Z0M4)
  (2R)-2-phosphoglycerate = phosphoenolpyruvate + H2O [RHEA:10164]
Step 5 of 5: pyruvate kinase (EC 2.7.1.40). Genes: BB559_001840 (A0A2T9Z073)
  pyruvate + ATP = phosphoenolpyruvate + ADP + H(+) [RHEA:18157]

Not placed at a step:
Other members. Genes: BB559_003578 (A0A2T9YKF8)
